Organism: Kocuria varians. Proteins placed by automatic annotation (unreviewed entries).

Sub-pathway: (S)-lactate from pyruvate
Step 1 of 1: L-lactate dehydrogenase (EC 1.1.1.27). Genes: ldh (KVA01_20400, A0A4Y4D3Y8), ldh2 (CIB50_0000187, A0A7D7Q7L1)
  (S)-lactate + NAD(+) = pyruvate + NADH + H(+) [RHEA:23444]

Pathway: pyruvate fermentation to lactate (fermentation) in Kocuria varians.
